One subsystem of 2666100.4 (emmamglass/ProbioticsAndWomensHealth), a genome-scale metabolic model of Neisseria brasiliensis: 20 reactions and 23 genes.
The model file names no subsystems; reactions are grouped by the subsystem or pathway that their identifiers have in BiGG, VMH, KEGG or MetaCyc, so a group may be only a fragment of its pathway.
Identifiers like nbl:GJV52_02620 are KEGG genes, often of other species, which seem to stand in for this genome's matching genes.

1. Udp-2,3-Diacylglucosamine Pyrophosphatase, EC 3.6.1.54
   UDP-2,3-bis(3-hydroxytetradecanoyl)glucosamine + H2O -> UMP + Lipid X + 2 H+  (cytosol)
   Genes: nbl:GJV52_02620

2. Udp-2,3-Bis(3-Hydroxytetradecanoyl)Glucosamine:2,3-Bis-(3-Hydroxytetradecanoyl)-Alpha-D-Glucosaminyl-1-Phosphate 2,3-Bis(3-Hydroxytetradecanoyl)-Glucosaminyltransferase, EC 2.4.1.182
   UDP-2,3-bis(3-hydroxytetradecanoyl)glucosamine + Lipid X <-> Lipid A disaccharide + UDP  (cytosol)
   Genes: nbl:GJV52_04760

3. Lipid-A 4'-Kinase, EC 2.7.1.130
   Lipid A disaccharide + ATP <-> Lipid IV(A) + ADP + H+  (cytosol)
   Genes: nbl:GJV52_01335 or vei:Veis_4893

4. Cmp-3-Deoxy-D-Manno-Oct-2-Ulosonate:Lipid Iva 3-Deoxy-D-Manno-Oct-2-Ulosonate Transferase, EC 2.4.99.12
   CMP-KDO + Lipid IV(A) <-> KDO-lipid IV(A) + CMP + H+  (cytosol)
   Genes: nbl:GJV52_04925 or hor:Hore_18890 or hhl:Halha_2401

5. Cmp-3-Deoxy-D-Manno-Oct-2-Ulosonate:(Kdo)-Lipid Iva 3-Deoxy-D-Manno-Oct-2-Ulosonate Transferase, EC 2.4.99.13
   KDO-lipid IV(A) + CMP-KDO <-> kdo2-lipid iva + CMP + H+  (cytosol)
   Genes: nbl:GJV52_04925 or hor:Hore_18890 or hhl:Halha_2401

6. LAUROYLACYLTRAN-RXN, EC 2.3.1.-, 2.3.1.241
   kdo2-lipid iva + Dodecanoyl-ACP <-> Lauroyl-KDO2-lipid IV(A) + ACP  (cytosol)
   Genes: nbl:GJV52_03050 or nbl:GJV52_07510

7. Endotoxin Synthesis (myristoyl transferase), EC 2.3.1.-
   kdo2-lipid a + ACP <-> Lauroyl-KDO2-lipid IV(A) + Myristoyl-ACP  (cytosol)
   Genes: btrh:F543_17070

8. (3R)-3-Hydroxymyristoyl-[Acyl-Carrier Protein]:Udp-3-O-[(3R)-3-Hydroxymyristoyl]-Alpha-D-Glucosamine N-Acetyltransferase, EC 2.3.1.191
   UDP-2,3-bis(3-hydroxytetradecanoyl)glucosamine + ACP <-> UDP-3-O-(beta-hydroxymyristoyl)-D-glucosamine + HMA  (cytosol)
   Genes: nbl:GJV52_04780

9. LpxC deacetylase, EC 3.5.1.108
   H2O + UDP-3-O-(beta-hydroxymyristoyl)-N-acetylglucosamine <-> Acetate + UDP-3-O-(beta-hydroxymyristoyl)-D-glucosamine  (cytosol)
   Genes: nbl:GJV52_05350 or bhp:BHAMNSH16_10135

10. (R)-3-Hydroxytetradecanoly-[Acyl-Carrier-Protein]:Udp-N-Acetyl-Glucosamine 3-O-(3-Hydroxytetradecanoyl)Transferase, EC 2.3.1.129
   UDP-N-acetylglucosamine + H+ + HMA <-> UDP-3-O-(beta-hydroxymyristoyl)-N-acetylglucosamine + ACP  (cytosol)
   Genes: nbl:GJV52_04770

11. sedoheptulose 7-phosphate isomerase, EC 5.3.1.28
   Sedoheptulose7-phosphate <-> D-Glycero-D-manno-heptose7-phosphate  (cytosol)
   Genes: nbl:GJV52_04580

12. D-glycero-D-manno-heptose 7-phosphate kinase, EC 2.7.1.167
   ATP + D-Glycero-D-manno-heptose7-phosphate <-> ADP + H+ + D-Glycero-D-manno-heptose1-7-bisphosphate  (cytosol)
   Genes: nbl:GJV52_01300

13. D-Glycero-Beta-D-Manno-Heptose 1,7-Bisphosphate 7-Phosphohydrolase, EC 3.1.3.82
   D-Glycero-D-manno-heptose1-7-bisphosphate + H2O <-> D-Glycero-D-manno-heptose1-phosphate + Phosphate  (cytosol)
   Genes: nbl:GJV52_03555

14. D-glycero-D-manno-hepose 1-phosphate adenyltransferase, EC 2.7.7.70
   ATP + D-Glycero-D-manno-heptose1-phosphate -> ADP-D-glycero-D-manno-heptose + PPi  (cytosol)
   Genes: nbl:GJV52_03990

15. ADP-D-glycero-D-manno-heptose 6-epimerase, EC 5.1.3.20
   ADP-D-glycero-D-manno-heptose <-> ADP-L-glycero-D-manno-heptose  (cytosol)
   Genes: nbl:GJV52_01295

16. D-glycero-alpha-D-manno-heptose 7-phosphate aldose-ketose-isomerase, EC 5.3.1.28
   Sedoheptulose7-phosphate <-> (5R)-5-[(1R)-1-hydroxy-2-(phosphonatooxy)ethyl]-alpha-D-lyxopyranose  (cytosol)
   Genes: nbl:GJV52_04580

17. D-Glycero-Alpha-D-Manno-Heptose 1,7-Bisphosphate 7-Phosphohydrolase, EC 3.1.3.83
   (5R)-5-[(1R)-1-hydroxy-2-(phosphonatooxy)ethyl]-1-O-phosphonato-alpha-D-lyxopyranose + H2O <-> 1-O-phosphonato-D-glycero-alpha-D-manno-heptopyranose + Phosphate  (cytosol)
   Genes: nbl:GJV52_03555

18. 2-Dehydro-3-deoxy-D-octonate-8-phosphate, EC 2.5.1.55, 4.1.2.16
   H2O + Phosphoenolpyruvate + D-Arabinose5-phosphate -> 3-Deoxy-D-manno-octulosonate8-phosphate + Phosphate  (cytosol)
   Genes: nbl:GJV52_10985

19. 3-Deoxy-Manno-Octulosonate-8-Phosphatase, EC 3.1.3.45
   H2O + 3-Deoxy-D-manno-octulosonate8-phosphate -> Phosphate + KDO  (cytosol)
   Genes: nbl:GJV52_04110

20. CTP:3-deoxy-D-manno-octulosonate cytidylyltransferase, EC 2.7.7.38
   CTP + KDO -> CMP-KDO + PPi + H+  (cytosol)
   Genes: nbl:GJV52_01325 or lyj:FKV23_08795

Subsystem: Lipopolysaccharide biosynthesis